One subsystem of 9685 (GEMsforTrophicLevels), a genome-scale metabolic model of Felis catus: 18 reactions and 21 genes.

- mem2emgacpail heparan sulfate + PE-LD pool → 1,2-diacylglycerol-LD-PE pool + Mannosyl-3-(Phosphoethanolaminyl-Mannosyl)-Glucosaminyl-Acylphosphatidylinositol (M4A)) in the endoplasmic reticulum. M4B Phosphoethanolaminyl Transferase, Endoplasmic Reticulum, encoded by ENSFCAG00000008218 and ENSFCAG00000015609. PMID 15208306, 15632136.
- glycophosphatidylinositol-(GPI)-anchored-protein-precursor + Mannosyl-3-(Phosphoethanolaminyl-Mannosyl)-Glucosaminyl-Acylphosphatidylinositol (M4A)) → gpi_sig + Mannosyl-3-(Phosphoethanolaminyl-Mannosyl)-Glucosaminyl-Acylphosphatidylinositol-Protein (M4A) in the endoplasmic reticulum. M4A Transamidase, Endoplasmic Reticulum (EC 1.4.3.14), encoded by ENSFCAG00000002305 and ENSFCAG00000008269 and ENSFCAG00000021978 and ENSFCAG00000025576. PMID 10727241, 11483512, 12802054, 15208306, 9356492, 9468317.
- H2O + phosphatidylinositol-4,5-bisphosphate ⇌ 1-phosphatidyl-1D-myo-inositol-5-phosphate + Pi in the nucleus. Phosphatidylinositol-3,4-Bisphosphate 4-Phosphatase (EC 3.1.3.66), no gene assigned. PMID 11756679, 7556092, 7567999, 9295334, 9356448.
- 1-phosphatidyl-1D-myo-inositol-5-phosphate + H2O → PI pool + Pi in the nucleus. Phosphatidylinositol-3,4,5-Trisphosphate 3-Phosphatase (EC 3.1.3.67), no gene assigned. PMID 7556092, 9367831.
- 1-phosphatidyl-1D-myo-inositol-5-phosphate + ATP → ADP + H+ + phosphatidylinositol-3,5-bisphosphate in the nucleus. Phosphatidylinositol 3-Kinase (EC 2.7.1.137), encoded by (ENSFCAG00000014850 and ENSFCAG00000023161) or ENSFCAG00000000247. PMID 10358929, 11493657, 9043658, 9211928.
- 1-phosphatidyl-1D-myo-inositol-5-phosphate + ATP → ADP + H+ + phosphatidylinositol-4,5-bisphosphate in the Golgi apparatus. 1-Phosphatidylinositol 4-Kinase (EC 2.7.1.67), encoded by ENSFCAG00000005567 or ENSFCAG00000006001. PMID 10358929, 11493657, 7961848, 9211928.
- 1-phosphatidyl-1D-myo-inositol-5-phosphate + ATP → ADP + H+ + phosphatidylinositol-4,5-bisphosphate in the endoplasmic reticulum. Phosphatidylinositol 3-Kinase (EC 2.7.1.137), encoded by ENSFCAG00000005567 or ENSFCAG00000006001. PMID 10358929, 11493657, 9043658, 9211928.
- ATP + 1-phosphatidyl-1D-myo-inositol-3-phosphate → ADP + H+ + phosphatidylinositol-3,5-bisphosphate in the Golgi apparatus. 1-Phosphatidylinositol-4-Phosphate 5-Kinase (EC 2.7.1.68), encoded by ENSFCAG00000005563 or ENSFCAG00000007139 or ENSFCAG00000008812. PMID 10231032, 10358929, 11493657, 9211928.
- ATP + phosphatidylinositol-3,5-bisphosphate → ADP + H+ + phosphatidylinositol-3,4,5-trisphosphate in the Golgi apparatus. 1-Phosphatidylinositol-4-Phosphate 5-Kinase (EC 2.7.1.68), encoded by ENSFCAG00000005563 or ENSFCAG00000007139 or ENSFCAG00000008812. PMID 10231032, 10358929, 11493657, 9211928.
- 1-phosphatidyl-1D-myo-inositol-3-phosphate + ATP → ADP + H+ + phosphatidylinositol-3,5-bisphosphate in the nucleus. 1-Phosphatidylinositol-4-Phosphate 5-Kinase (EC 2.7.1.68), no gene assigned. PMID 10231032, 10358929, 11493657, 9211928.
- 1-phosphatidyl-1D-myo-inositol-3-phosphate + ATP → ADP + H+ + phosphatidylinositol-3,5-bisphosphate in the endoplasmic reticulum. 1-Phosphatidylinositol-4-Phosphate 5-Kinase (EC 2.7.1.68), encoded by ENSFCAG00000005491 or ENSFCAG00000028357 or ENSFCAG00000030052. PMID 10231032, 10358929, 11493657, 9211928.
- ATP + phosphatidylinositol-3,5-bisphosphate → ADP + H+ + phosphatidylinositol-3,4,5-trisphosphate in the endoplasmic reticulum. 1-Phosphatidylinositol-4-Phosphate 5-Kinase (EC 2.7.1.68), encoded by ENSFCAG00000005491 or ENSFCAG00000028357 or ENSFCAG00000030052. PMID 10231032, 10358929, 11493657, 9211928.
- H2O + phosphatidylinositol-3,4,5-trisphosphate ⇌ phosphatidylinositol-3,5-bisphosphate + Pi in the endoplasmic reticulum. Phosphatidylinositol-3,4,5-Trisphosphate 3-Phosphatase (EC 3.1.3.67), encoded by ENSFCAG00000028931. PMID 7556092.
- H2O + PI pool → H+ + inositol + phosphatidate-LD-PI pool in the cytosol. Phospholipase D (EC 3.1.4.4), encoded by ENSFCAG00000008040. PMID 3135804.
- H2O + PI pool → H+ + inositol + phosphatidate-LD-PI pool in the Golgi apparatus. Phospholipase D (EC 3.1.4.4), encoded by ENSFCAG00000007116. PMID 3135804.
- H2O + PI pool → H+ + inositol + phosphatidate-LD-PI pool in the endoplasmic reticulum. Phospholipase D (EC 3.1.4.4), encoded by ENSFCAG00000007116. PMID 3135804.
- H2O + phosphatidylinositol-4,5-bisphosphate ⇌ Pi + 1-phosphatidyl-1D-myo-inositol-5-phosphate in the mitochondria. Phosphatidylinositol-3,4-Bisphosphate 4-Phosphatase (EC 3.1.3.66), encoded by ENSFCAG00000041445. PMID 11756679, 7556092, 7567999, 9295334, 9356448.
- ATP + 1-phosphatidyl-1D-myo-inositol-5-phosphate → ADP + H+ + phosphatidylinositol-4,5-bisphosphate in the mitochondria. 1-Phosphatidylinositol 4-Kinase (EC 2.7.1.67), encoded by ENSFCAG00000005567 or ENSFCAG00000006001. PMID 10358929, 11493657, 7961848, 9211928.

Subsystem: Phosphatidylinositol phosphate metabolism